One subsystem of Path2Models BMID000000142512, a genome-scale metabolic model of Cucumis sativus: 6 reactions and 9 genes.
The model assigns no subsystems; reactions are grouped by the KEGG pathway of their KEGG reaction, so a group may be only a fragment of its pathway. Arrows are two-way because the pipeline did not curate directions.

reaction | equation | compartment | EC | gene rule | PMID
feruloyl-CoA:16-hydroxypalmitate feruloyltransferase | 16-hydroxypalmitate + feruloyl-CoA ⇌ CoA + 16-feruloyloxypalmitate | intracellular | 2.3.1.188 | LOC101210256 | -
long-chain-primary-alcohol:NADP+ oxidoreductase (CoA-acylating) | 2 H(+) + acyl-CoA + 2 NADPH ⇌ CoA + 2 NADP(+) + a primary alcohol | intracellular | 1.2.1.- | LOC101205804 or LOC101212401 | -
Hexadecanoic acid:fatty acid omega-hydroxylase | H2O + 16-hydroxypalmitate + NADP(+) ⇌ H(+) + palmitate + dioxygen + NADPH | intracellular | 1.14.-.-, 1.14.13.- | LOC101216733 or LOC101221526 or 101225067 or LOC101212202 | -
docosanoate,NADPH:oxygen oxidoreductase (22-hydroxylating) | H2O + 2 NADP(+) + 22-hydroxydocosanoate ⇌ dioxygen + 2 NADPH + behenate | intracellular | 1.14.-.-, 1.14.13.- | LOC101212202 or LOC101216733 or LOC101221526 or 101225067 | -
oleate,NADPH:oxygen oxidoreductase (18-hydroxylating) | H2O + 2 NADP(+) + 18-hydroxyoleate ⇌ oleate + dioxygen + 2 NADPH | intracellular | 1.14.-.-, 1.14.13.- | LOC101212202 or LOC101216733 or LOC101221526 or 101225067 | -
aldehyde decarbonylase | carbon monoxide(1+) + A ⇌ Long-chain aldehyde | intracellular | 4.1.99.5 | LOC101203441 or LOC101222843 or LOC101222843 | -

Subsystem: Cutin, suberine and wax biosynthesis